# Cyanoamino acid metabolism - Vibrio cholerae O1 O395
KEGG pathway vco00460
Organism: Vibrio cholerae O1 O395 (Prokaryotes > Bacteria > other Gammaproteobacteria > Vibrio)
Projected from a reference pathway through KEGG orthologs, so not all of it need apply to this organism.
Class: Metabolism > Metabolism of other amino acids

Reactions:
L-Asparagine => L-Aspartate. L-Asparagine + H2O <=> L-Aspartate + Ammonia (R00485, EC 3.5.1.1). Catalysed by L-asparaginase: ansA (VC0395_A1580); L-asparaginase / beta-aspartyl-peptidase: VC0395_A2181.
3-Cyano-L-alanine => gamma-Glutamyl-beta-cyanoalanine. 3-Cyano-L-alanine + L-Glutamate <=> gamma-Glutamyl-beta-cyanoalanine + H2O (R03970, EC 2.3.2.2). Catalysed by gamma-glutamyltranspeptidase / glutathione hydrolase: ggt (VC0395_A2574).
3-Aminopropiononitrile => gamma-Glutamyl-beta-aminopropiononitrile. 3-Aminopropiononitrile + L-Glutamate <=> gamma-Glutamyl-beta-aminopropiononitrile + H2O (R03971, EC 2.3.2.2). Catalysed by gamma-glutamyltranspeptidase / glutathione hydrolase: ggt.
Glycine <=> L-Serine. 5,10-Methylenetetrahydrofolate + Glycine + H2O <=> Tetrahydrofolate + L-Serine (R00945, EC 2.1.2.1). Catalysed by glycine hydroxymethyltransferase: glyA-2 (VC0395_0952), glyA-1 (VC0395_A0465).
